Tetrahydrofolate interconversion in Geospiza fortis

Class: One-carbon metabolism. Proteins placed by automatic annotation (unreviewed entries).

Member: glycine hydroxymethyltransferase (EC 2.1.2.1). Genes: SHMT1 (A0A6I9HMP3), SHMT2 (A0A6I9HU81)
  (6R)-5,10-methylene-5,6,7,8-tetrahydrofolate + glycine + H2O = (6S)-5,6,7,8-tetrahydrofolate + L-serine [RHEA:15481]
Member: methylenetetrahydrofolate reductase (NADPH) (EC 1.5.1.53); methylenetetrahydrofolate reductase [NAD(P)H] (EC 1.5.1.20). Genes: MTHFR (A0A6I9HRV7)
  (6S)-5-methyl-5,6,7,8-tetrahydrofolate + NADP(+) = (6R)-5,10-methylene-5,6,7,8-tetrahydrofolate + NADPH + H(+) [RHEA:19817]
Other members. Genes: MTHFD1L (A0A8N5ERF1), LOC102040140 (A0A8N5F5X0), LOC115949392 (A0A8N5I4V2)
